AGORA2 Lactobacillus sanfranciscensis TMW 1 1304: Ubiquinone and other terpenoid-quinone biosynthesis
Organism: Lactobacillus sanfranciscensis TMW 1 1304
15 reactions and 2 genes.
Reactions are grouped by the subsystem they have in other AGORA2 strains.

- 4-hydroxybenzoate + all-trans-Octaprenyl diphosphate => 3-Octaprenyl-4-hydroxybenzoate + Diphosphate in the cytoplasm. Hydroxybenzoate octaprenyltransferase (EC 2.5.1.39), no gene assigned. MetaNetX MNXR55621.
- 3-Octaprenyl-4-hydroxybenzoate + H+ => 2-Octaprenylphenol + CO2 in the cytoplasm. Octaprenyl-hydroxybenzoate decarboxylase (EC 4.1.1.-), no gene assigned. MetaNetX MNXR3978.
- 2-Octaprenylphenol + 2 ATP + 3 H2O + NAD+ => 2-Octaprenyl-6-hydroxyphenol + 2 ADP + 3 H+ + NADH + 2 phosphate in the cytoplasm. 2-Octaprenylphenol hydroxylase (anaerobic), no gene assigned. MetaNetX MNXR3981.
- 2-Octaprenyl-6-hydroxyphenol + S-Adenosyl-L-methionine => 2-Octaprenyl-6-methoxyphenol + S-Adenosyl-L-homocysteine + H+ in the cytoplasm. 2-octaprenyl-6-hydroxyphenol methylase (EC 2.1.1.222, 2.1.1.64), no gene assigned. MetaNetX MNXR3953.
- 2-Octaprenyl-6-methoxyphenol + 2 ATP + 3 H2O + NAD+ => 2-Octaprenyl-6-methoxy-1,4-benzoquinol + 2 ADP + 3 H+ + NADH + 2 phosphate in the cytoplasm. 2-octaprenyl-6-methoxyphenol hydroxylase (anaerobic) (EC 1.14.13.-), no gene assigned.
- 2-Octaprenyl-6-methoxy-1,4-benzoquinol + S-Adenosyl-L-methionine => 2-Octaprenyl-3-methyl-6-methoxy- 1,4-benzoquinol + S-Adenosyl-L-homocysteine + H+ in the cytoplasm. 2-Octaprenyl-6-methoxy-benzoquinol methylase (EC 2.1.1.201), no gene assigned. MetaNetX MNXR69584.
- 2-Octaprenyl-3-methyl-6-methoxy- 1,4-benzoquinol + 2 ATP + 3 H2O + NAD+ => 2-Octaprenyl-3-methyl-5-hydroxy-6-methoxy-1,4-benzoquinol + 2 ADP + 3 H+ + NADH + 2 phosphate in the cytoplasm. 2-Octaprenyl-3-methyl-6-methoxy-1,4-benzoquinol hydroxylase (anaerobic) (EC 1.14.13.-), no gene assigned. MetaNetX MNXR69587.
- 2-Octaprenyl-3-methyl-5-hydroxy-6-methoxy-1,4-benzoquinol + S-Adenosyl-L-methionine => S-Adenosyl-L-homocysteine + H+ + Ubiquinol-8 in the cytoplasm. 3-Dimethylubiquinonol 3-methyltransferase (EC 2.1.1.64), no gene assigned. MetaNetX MNXR1632.
- S-Adenosyl-L-homocysteine + H+ + Menaquinone 7 => 2-Demethylmenaquinone 7 + S-Adenosyl-L-methionine in the cytoplasm. S-adenosylmethione:2-demthylmenaquinone methyltransferase (menaquinone 7), reversed (EC 2.1.1.163), no gene assigned. MetaNetX MNXR81103.
- 2-Demethylmenaquinone 7 + CO2 + NADH + Diphosphate => 1,4-Dihydroxy-2-naphthoate + all-trans-Heptaprenyl diphosphate + NAD+ in the cytoplasm. 1,4-dihydroxy-2-naphthoate polyprenyltransferase (EC 2.5.1.74), no gene assigned. MetaNetX MNXR79883.
- 1,4-Dihydroxy-2-naphthoate + H+ + all-trans-Octaprenyl diphosphate => 2-Demethylmenaquinol 8 + CO2 + Diphosphate in the cytoplasm. 1,4-dihydroxy-2-naphthoate octaprenyltransferase (EC 2.5.1.74), no gene assigned. MetaNetX MNXR55224.
- 2-Demethylmenaquinol 8 + S-Adenosyl-L-methionine => S-Adenosyl-L-homocysteine + H+ + Menaquinol 8 in the cytoplasm. S-adenosylmethione:2-demthylmenaquinole methyltransferase (menaquinone 8) (EC 2.1.1.163), no gene assigned. MetaNetX MNXR710.
- ATP + CoA + o-Succinylbenzoate => AMP + Diphosphate + O-Succinylbenzoyl-CoA in the cytoplasm. o-succinylbenzoate-CoA ligase (EC 6.2.1.26), encoded by LSA_RS06495. MetaNetX MNXR4944.
- H+ + O-Succinylbenzoyl-CoA => 1,4-Dihydroxy-2-naphthoyl-CoA + H2O in the cytoplasm. 1,4-dihydroxy-2-naphthoyl-CoA synthase, encoded by LSA_RS06490.
- O-Succinylbenzoyl-CoA => CoA + 1,4-Dihydroxy-2-naphthoate in the cytoplasm. naphthoate synthase (EC 4.1.3.36), encoded by LSA_RS06490. MetaNetX MNXR3857.

Genes: LSA_RS06490, LSA_RS06495